A KEGG organism pathway
Organism: Serratia odorifera (Prokaryotes > Bacteria > Enterobacteria > Serratia)
Projected from a reference pathway through KEGG orthologs, so not all of it need apply to this organism.

[Reactions]
  di-trans,poly-cis-Undecaprenyl diphosphate => di-trans,poly-cis-Undecaprenyl phosphate. di-trans,poly-cis-Undecaprenyl diphosphate + H2O <=> di-trans,poly-cis-Undecaprenyl phosphate + Orthophosphate (R05627, EC 3.6.1.27). Catalysed by undecaprenyl-diphosphatase: uppP (NCTC11214_02389); undecaprenyl-diphosphatase: ybjG (NCTC11214_05276).
  UDP-N-acetyl-D-glucosamine + di-trans,poly-cis-Undecaprenyl phosphate => N-Acetyl-alpha-D-glucosaminyl-diphospho-ditrans,octacis-undecaprenol. UDP-N-acetyl-D-glucosamine + di-trans,poly-cis-Undecaprenyl phosphate <=> N-Acetyl-alpha-D-glucosaminyl-diphospho-ditrans,octacis-undecaprenol + UMP (R12859, EC 2.7.8.33). Catalysed by UDP-GlcNAc:undecaprenyl-phosphate/decaprenyl-phosphate GlcNAc-1-phosphate transferase: wecA_1 (NCTC11214_01907), wecA_2 (NCTC11214_03912).

This pathway is Teichoic acid biosynthesis - Serratia odorifera.
KEGG pathway sof00552
Class: Metabolism > Glycan biosynthesis and metabolism
